# Cell wall organisation > pectin > homogalacturonan > biosynthesis

Organism: Ceratophyllum demersum
Source: MapMan bin assignment (PLAZA 5.0)

Cell wall organisation > pectin > homogalacturonan > biosynthesis > GAUT1:GAUT7 galacturonosyltransferase heterodimer (5):
- CDE04G3282
- CDE06G0250
- CDE04G1219
- CDE06G2059
- CDE07G1278

Cell wall organisation > pectin > homogalacturonan > biosynthesis > methyltransferase (QUA) (3):
CDE04G0571, CDE11G0250, CDE12G0174

Cell wall organisation > pectin > homogalacturonan > biosynthesis > methyltransferase (CGR) (3):
- CDE04G3089
- CDE06G2321
- CDE07G0244

Identifier: 21.3.1.1
Parent bin: Cell wall organisation > pectin > homogalacturonan
Child terms with annotated genes: Cell wall organisation > pectin > homogalacturonan > biosynthesis > GAUT1:GAUT7 galacturonosyltransferase heterodimer (5); Cell wall organisation > pectin > homogalacturonan > biosynthesis > methyltransferase (QUA) (3); Cell wall organisation > pectin > homogalacturonan > biosynthesis > methyltransferase (CGR) (3)
